Organism: Sorghum bicolor
Source: MapMan bin assignment (PLAZA 5.0)

Genes assigned to this bin (2):
- LOC8066508 (60S ribosomal protein L37-3)
- LOC8080444 (60S ribosomal protein L37-3)

MapMan bin: Protein biosynthesis > ribosome biogenesis > large ribosomal subunit (LSU) > LSU proteome > component RPL37
Identifier: 17.1.2.1.39
Parent bin: Protein biosynthesis > ribosome biogenesis > large ribosomal subunit (LSU) > LSU proteome
